A KEGG organism pathway
Organism: Candidatus Thiothrix singaporensis (Prokaryotes > Bacteria > other Gammaproteobacteria > Thiothrix)
Derived from the reference map by orthology, which does not show that the pathway is active here.

[Reactions]
* L-Tyrosine <=> 3-(4-Hydroxyphenyl)pyruvate. L-Tyrosine + 2-Oxoglutarate <=> 3-(4-Hydroxyphenyl)pyruvate + L-Glutamate (R00734, EC 2.6.1.1, 2.6.1.9). Catalysed by aspartate aminotransferase: HZT40_08415; histidinol-phosphate aminotransferase: HZT40_08765.
* Prephenate => 3-(4-Hydroxyphenyl)pyruvate. Prephenate + NAD+ <=> 3-(4-Hydroxyphenyl)pyruvate + CO2 + NADH + H+ (R01728, EC 1.3.1.12). Catalysed by prephenate dehydrogenase: HZT40_06690.

[Compounds on the reference map, across all species]
L-Tyrosine; L-Proline; Prephenate; 3-(4-Hydroxyphenyl)pyruvate; Coumermycin A1; Novobiocin; Clorobiocin; 3-Dimethylallyl-4-hydroxyphenylpyruvate; 3-Dimethylallyl-4-hydroxymandelic acid; 3-Dimethylallyl-4-hydroxybenzoate; 3-Dimethylallyl-4-hydroxybenzaldehyde; 3-Dimethylallyl-beta-hydroxy-L-tyrosyl-[pcp]; L-Tyrosyl-[pcp]; beta-Hydroxy-L-tyrosyl-[pcp]; beta-Keto-L-tyrosyl-[pcp]; 2-Hydroxy-beta-keto-L-tyrosyl-[pcp]; 3-Amino-4,7-dihydroxycoumarin; 3-Amino-4,7-dihydroxy-8-chlorocoumarin; L-Prolyl-[pcp]; Chlorobiocic acid; Novclobiocin 105; Novclobiocin 104; Novobiocic acid; Demethyldecarbamoylnovobiocin; Decarbamoylnovobiocin; 3-Methylpyrrole-2,4-dicarboxylic acid; Coumermic acid; Coumermycin D; dTDP-5-dimethyl-L-lyxose; Pyrrole-2-carbonyl-[pcp]; 8-Demethylnovobiocic acid; 5-[[(4,7-Dihydroxy-2-oxo-2H-1-benzopyran-3-yl)amino]carbonyl]-4-methyl-1H-pyrrole-3-carboxylate

This pathway is Novobiocin biosynthesis - Candidatus Thiothrix singaporensis.
KEGG pathway this00401
Class: Metabolism > Biosynthesis of other secondary metabolites

[Related pathways]
* Arginine and proline metabolism; Phenylalanine, tyrosine and tryptophan biosynthesis; Polyketide sugar unit biosynthesis
